Linoleic acid metabolism - Flavobacterium panici
KEGG pathway fpb00591
Organism: Flavobacterium panici (Prokaryotes > Bacteria > Bacteroidota > Flavobacterium)
Projected from a reference pathway through KEGG orthologs, so not all of it need apply to this organism.
Class: Metabolism > Lipid metabolism

Reactions:
Phosphatidylcholine => Linoleate. Phosphatidylcholine + H2O <=> 1-Acyl-sn-glycero-3-phosphocholine + Linoleate (R07064, EC 3.1.1.4). Catalysed by phospholipase A1/A2: NLJ00_22215.
Linoleate => (6Z,9Z,12Z)-Octadecatrienoic acid. Linoleate + 2 Reduced ferredoxin + Oxygen + 2 H+ <=> (6Z,9Z,12Z)-Octadecatrienoic acid + 2 Oxidized ferredoxin + 2 H2O (R07063, EC 1.14.19.46). Catalysed by sn-1 linoleoyl-lipid 6-desaturase: NLJ00_09245, NLJ00_22200.
